Pathway: Butanoate metabolism - Neodiprion fabricii
KEGG pathway nfb00650
Organism: Neodiprion fabricii (Eukaryotes > Animals > Insects > Hymenoptera)
Derived from the reference map by orthology, which does not show that the pathway is active here.
Class: Metabolism > Carbohydrate metabolism

[GABA (gamma-Aminobutyrate) shunt (module M00027, complete in this genome)]
(1) L-Glutamate => 4-Aminobutanoate. L-Glutamate <=> 4-Aminobutanoate + CO2 (R00261, EC 4.1.1.15). Catalysed by glutamate decarboxylase: Gad1 (124179687).
(2) 4-Aminobutanoate <=> Succinate semialdehyde. 4-Aminobutanoate + 2-Oxoglutarate <=> Succinate semialdehyde + L-Glutamate (R01648, EC 2.6.1.19). Catalysed by 4-aminobutyrate aminotransferase / (S)-3-amino-2-methylpropionate transaminase: 124182262.
(3) Succinate semialdehyde => Succinate. Succinate semialdehyde + NAD+ + H2O <=> Succinate + NADH + H+ (R00713, EC 1.2.1.24). Catalysed by succinate-semialdehyde dehydrogenase: Ssadh (124179011).

[Ketone body biosynthesis, acetyl-CoA => acetoacetate/3-hydroxybutyrate/acetone (module M00088, partly present)]
(1) Acetyl-CoA <=> Acetoacetyl-CoA. 2 Acetyl-CoA <=> CoA + Acetoacetyl-CoA (R00238, EC 2.3.1.9). Catalysed by acetyl-CoA C-acetyltransferase: Acat2 (124182437), Acat1 (124187242).
(2) Acetoacetyl-CoA + Acetyl-CoA => (S)-3-Hydroxy-3-methylglutaryl-CoA. (S)-3-Hydroxy-3-methylglutaryl-CoA + CoA <=> Acetyl-CoA + H2O + Acetoacetyl-CoA (R01978, EC 2.3.3.10). Catalysed by hydroxymethylglutaryl-CoA synthase: Hmgs (124178883).
(3) (S)-3-Hydroxy-3-methylglutaryl-CoA => Acetoacetate + Acetyl-CoA. (S)-3-Hydroxy-3-methylglutaryl-CoA <=> Acetyl-CoA + Acetoacetate (R01360, EC 4.1.3.4). Catalysed by hydroxymethylglutaryl-CoA lyase: Hmgcl (124179237).
(4) Acetoacetate <=> (R)-3-Hydroxybutanoate. (R)-3-Hydroxybutanoate + NAD+ <=> Acetoacetate + NADH + H+ (R01361, EC 1.1.1.30). Catalysed by 3-hydroxybutyrate dehydrogenase: 124184596.
(5) From the product of step 3: Acetoacetate => Acetone. Reaction R01366. No gene is listed for this step.

[Further reactions]
Acetoacetate <=> Acetoacetyl-CoA. Succinyl-CoA + Acetoacetate <=> Succinate + Acetoacetyl-CoA (R00410, EC 2.8.3.5). Catalysed by 3-oxoacid CoA-transferase: SCOT (124181605).
Butanoyl-CoA => Crotonoyl-CoA. Butanoyl-CoA + FAD <=> FADH2 + Crotonoyl-CoA (R01175, EC 1.3.8.1). Catalysed by butyryl-CoA dehydrogenase: Arc42 (124177111).
Crotonoyl-CoA <=> (S)-3-Hydroxybutanoyl-CoA. (S)-3-Hydroxybutanoyl-CoA <=> Crotonoyl-CoA + H2O (R03026, EC 4.2.1.17). Catalysed by enoyl-CoA hydratase / long-chain 3-hydroxyacyl-CoA dehydrogenase: Mtpalpha (124182493).
(S)-3-Hydroxybutanoyl-CoA <=> Acetoacetyl-CoA. (S)-3-Hydroxybutanoyl-CoA + NAD+ <=> Acetoacetyl-CoA + NADH + H+ (R01975, EC 1.1.1.35). Catalysed by 3-hydroxyacyl-CoA dehydrogenase: 124183402.
2-Oxoglutarate => 2-Hydroxyglutarate. 2-Hydroxyglutarate + FAD <=> 2-Oxoglutarate + FADH2 (R03534, EC 1.1.99.2). Catalysed by 2-hydroxyglutarate dehydrogenase: L2HGDH (124178983).

[Modules complete in this genome]
GABA (gamma-Aminobutyrate) shunt (M00027)
